One subsystem of EMBL GEMs Bacillus ligniniphilus L1, a genome-scale metabolic model of Bacillus ligniniphilus L1: 3 reactions and 6 genes.
The model file names no subsystems; reactions are grouped by the subsystem or pathway that their identifiers have in BiGG, VMH, KEGG or MetaCyc, so a group may be only a fragment of its pathway.

- D-Glyceraldehyde + H+ + Nicotinamide adenine dinucleotide phosphate - reduced => Glycerol + Nicotinamide adenine dinucleotide phosphate in the cytosol. Alcohol dehydrogenase  glycerol  NADP (EC 1.1.1.72), encoded by WP_017727617.1 or WP_017728835.1.
- ATP + Dihydroxyacetone => ADP + Dihydroxyacetone phosphate + H+ in the cytosol. Dihydroxyacetone kinase (EC 2.7.1.29), encoded by WP_017726325.1.
- D-Glyceraldehyde + H2O + Nicotinamide adenine dinucleotide => (R)-Glycerate + 2 H+ + Nicotinamide adenine dinucleotide - reduced in the cytosol. D-Glyceraldehyde dehydrogenase (EC 1.2.1.3), encoded by WP_017727564.1 or WP_017727865.1 or WP_017729166.1.

Subsystem: Glycerolipid metabolism